Glycolysis in Oceanobacillus piezotolerans

Class: Carbohydrate degradation. Proteins placed by automatic annotation (unreviewed entries).

Sub-pathway: D-glyceraldehyde 3-phosphate and glycerone phosphate from D-glucose
Step 2 of 4: glucose-6-phosphate isomerase (EC 5.3.1.9). Genes: pgi (D8M04_04550, A0A498DEY4), pgi (D8M04_17635, A0A498DIP0), pgi (D8M04_05025, A0A498DJD5)
  alpha-D-glucose 6-phosphate = beta-D-fructose 6-phosphate [RHEA:11816]
Step 3 of 4: 6-phosphofructokinase (EC 2.7.1.11). Genes: pfkA (D8M04_00970, A0A498DIW6)
  beta-D-fructose 6-phosphate + ATP = beta-D-fructose 1,6-bisphosphate + ADP + H(+) [RHEA:16109]
Step 4 of 4: fructose-bisphosphate aldolase (EC 4.1.2.13). Genes: fda (D8M04_12445, A0A498D4G1)
  beta-D-fructose 1,6-bisphosphate = D-glyceraldehyde 3-phosphate + dihydroxyacetone phosphate [RHEA:14729]

Sub-pathway: D-glyceraldehyde 3-phosphate from glycerone phosphate
Step 1 of 1: triose-phosphate isomerase (EC 5.3.1.1). Genes: tpiA (D8M04_05215, A0A498DCB4)
  D-glyceraldehyde 3-phosphate = dihydroxyacetone phosphate [RHEA:18585]

Sub-pathway: pyruvate from D-glyceraldehyde 3-phosphate
Step 2 of 5: phosphoglycerate kinase (EC 2.7.2.3). Genes: pgk (D8M04_05220, A0A498DAK6)
  (2R)-3-phosphoglycerate + ATP = (2R)-3-phospho-glyceroyl phosphate + ADP [RHEA:14801]
Step 3 of 5: phosphoglycerate mutase (2,3-diphosphoglycerate-dependent) (EC 5.4.2.11); phosphoglycerate mutase (2,3-diphosphoglycerate-independent) (EC 5.4.2.12). Genes: gpmI (D8M04_05210, A0A498D7V5)
  (2R)-2-phosphoglycerate = (2R)-3-phosphoglycerate [RHEA:15901]
Step 4 of 5: phosphopyruvate hydratase (EC 4.2.1.11). Genes: eno (D8M04_05205, A0A498D7E1)
  (2R)-2-phosphoglycerate = phosphoenolpyruvate + H2O [RHEA:10164]
Step 5 of 5: pyruvate kinase (EC 2.7.1.40). Genes: D8M04_12115 (A0A498DGA4), pyk (D8M04_00975, A0A498DN93)
  pyruvate + ATP = phosphoenolpyruvate + ADP + H(+) [RHEA:18157]

Not placed at a step:
Other members. Genes: D8M04_13970 (A0A498D5F0)
